A KEGG organism pathway
Organism: Quercus lobata (valley oak) (Eukaryotes > Plants > Eudicots > Beech family)
Genes are placed on KEGG's reference pathway by orthology. The organism may not use every step.
Only part of this genome's gene assignments is listed here.

[Interactions and regulation (reference wiring, genes placed by orthology)]
- PIF3/115972550 [PIF3] induces expression of 115955603 [LHY].
- 115955603 [LHY] represses expression of 115963601 [TOC1] and 115995029 [TCP21].
- 115963601 [TOC1] inhibits 115995029 [TCP21].
- 115976255 [PRR5] represses expression of 115955603 [LHY].
- PHYA changes state to PHYA.
- PIF3/115972550 [PIF3] binds PHYA.
- CRY1/CRY2 inhibits the complex of COP1 group (COP1, RUP2, 115980110 [RFWD2], 115989804 [RFWD2]) + 115972508 [ELF3]/115992126 [ELF3] and the complex of COP1 group + SPA2/SPA3/115988007 [SPA1_2].
- The complex of COP1 group + SPA2/SPA3/115988007 [SPA1_2] inhibits HY5 by ubiquitination.
- 115977445 [ZTL] inhibits 115963601 [TOC1] by ubiquitination.

[Genes]
- 115956872: chalcone synthase 6-4-like [K00660; EC 2.3.1.74]
- 115961603: chalcone synthase 4-like [K00660; EC 2.3.1.74]
- TT4 (115976336): chalcone synthase [K00660; EC 2.3.1.74]
- 115994574: chalcone synthase 1 [K00660; EC 2.3.1.74]
- CKA3 (115971433): casein kinase II subunit alpha-2 [K03097; EC 2.7.11.1]
- 115994485: casein kinase II subunit alpha [K03097; EC 2.7.11.1]
- COP1 (115955709): E3 ubiquitin-protein ligase COP1 [K10143; EC 2.3.2.27]
- RUP2 (115958891): WD repeat-containing protein RUP2 [K10143; EC 2.3.2.27]
- 115980110: E3 ubiquitin-protein ligase COP1-like [K10143; EC 2.3.2.27]
- 115989804: E3 ubiquitin-protein ligase COP1-like [K10143; EC 2.3.2.27]
- 115977445: adagio protein 1 [K12115]
- FKF1 (115982457): adagio protein 3 [K12116]
- CRY1 (115969910): cryptochrome 1 [K12118]
- CRY2 (115994512): cryptochrome 2 [K12119]
- PHYA (115979870): phytochrome A [K12120]
- 115972508: protein EARLY FLOWERING 3-like [K12125]
- 115992126: ELF3-like protein 2 [K12125]
- 115972550: transcription factor PHYTOCHROME INTERACTING FACTOR-LIKE 15-like [K12126]
- PIF3 (115979922): transcription factor PIF3 isoform X1 [K12126]
- 115963601: pseudo-response regulator 1 [K12127]
- 115976255: two-component response regulator-like APRR9 isoform X1 [K12130]
- 115955603: protein LHY-like [K12133]
- 115995029: transcription factor TCP7-like [K16221]
- 115991977: protein FLOWERING LOCUS T [K16223]
- SPA2 (115975335): protein SPA1-RELATED 2 isoform X1 [K16240]
- 115988007: protein SUPPRESSOR OF PHYA-105 1-like [K16240]
- HY5 (115974981): transcription factor HY5 [K16241]
- SPA3 (115955305): protein SPA1-RELATED 3-like isoform X1 [K26557]

The pathway described above: Circadian rhythm - plant - Quercus lobata (valley oak)
KEGG pathway qlo04712
Class: Organismal Systems > Environmental adaptation
